Organism: Flavobacterium xanthum. Proteins placed by automatic annotation (unreviewed entries).

Sub-pathway: sirohydrochlorin from precorrin-2
Step 1 of 1: precorrin-2 dehydrogenase (EC 1.3.1.76). Genes: SAMN05443669_104220 (A0A1M7JI52)
  precorrin-2 + NAD(+) = sirohydrochlorin + NADH + 2 H(+) [RHEA:15613]

Pathway: siroheme biosynthesis (porphyrin-containing compound metabolism) in Flavobacterium xanthum.
